Organism: Bos taurus

Inferred computationally, by protein orthology, from the curated human pathway; names of forms and residue numbers follow that pathway's proteins.

Steps, following the curated links (steps without a link are placed after those that make their inputs):

(1) SERPING1 is secreted
Equation: SERPING1 [endoplasmic reticulum lumen] -> SERPING1 [extracellular region]
PMID: 12475206, 2537870, 760802, 20580091, 8329703, 29233911, 761607, 22312466, 2478540, 21683246, 16737556, 30809526, 18613773, 3099750, 9777421, 3965505, 11435447
Leads to: step 3, step 2

(2) factor XIIa binds SERPING1
Equation: factor XIIa + SERPING1 -> factor XIIa:C1Inh
Compartment: extracellular region
Where:
  factor XIIa = complex of F12(20-372), F12(373-615)
  factor XIIa:C1Inh = complex of factor XIIa, SERPING1
PMID: 2578463, 4703226, 3756141
Follows, from another pathway: FXII activation

(3) kallikrein binds SERPING1
Equation: SERPING1 + Plasma kallikrein -> kallikrein:C1Inh
Compartment: extracellular region
Where:
  Plasma kallikrein = complex of KLKB1(20-390), KLKB1(391-638)
  kallikrein:C1Inh = complex of SERPING1, Plasma kallikrein
PMID: 6910423, 4178758, 3756141, 2579948
Follows, from another pathway: kallikrein:kininogen:cell surface receptor -> kallikrein + cleaved kininogen:cell surface receptor + bradykinin

(4) factor XIIa binds HRG
Equation: factor XIIa + F1MKS5 -> HRG:factor XIIa
Compartment: extracellular region
Positive regulators: Zn2+
Where:
  HRG:factor XIIa = complex of factor XIIa, F1MKS5
PMID: 37042966, 38605050, 21304106, 37756538, 34967109, 6414553, 34474475
Follows, from another pathway: FXII activation; Exocytosis of platelet alpha granule contents

(5) FXIIa is cleaved to β-FXIIa
Equation: factor XIIa -> β-factor XIIa
Compartment: extracellular region
Enzyme or catalyst: KLKB1:KNG1:(C1QBP,C1QBP:KRT1, PLAUR:KRT1):FXII [plasma membrane], serine-type endopeptidase activity (active unit: F12(20-615)) (EC 3.4.21.-)
Where:
  β-factor XIIa = complex of F12(354-362), F12(373-615)
  KLKB1:KNG1:(C1QBP,C1QBP:KRT1, PLAUR:KRT1):FXII = complex of F12(20-615), KLKB1:KNG1:(C1QBP, C1QBP:KRT1, PLAUR:KRT1)
  KLKB1:KNG1:(C1QBP, C1QBP:KRT1, PLAUR:KRT1) = complex of C1QBP, C1QBP:KRT1, PLAUR:KRT1, KLKB1(20-638):KNG1(19-644)
  C1QBP, C1QBP:KRT1, PLAUR:KRT1 = any of C1QBP homotrimer, C1QBP:KRT1, GPI-PLAUR:KRT1
  C1QBP homotrimer = complex of 3 C1QBP
  C1QBP:KRT1 = complex of KRT1, C1QBP homotrimer
  GPI-PLAUR:KRT1 = complex of KRT1, GPI-PLAUR
  GPI-PLAUR: with glycine amide at 305
  KLKB1(20-638):KNG1(19-644) = complex of KNG1(19-644), KLKB1(20-638)
PMID: 3877053, 27867935, 30394658, 6604055, 31205020, 864009, 947956, 659637, 28069606, 3886654, 29519898, 386794
Follows, from another pathway: FXII activation

Participating genes (8): C1QBP, F12, F1MKS5, KLKB1, KNG1, KRT1, PLAUR, SERPING1

These steps make up the pathway: Regulation of FXIIa and plasma kallikrein activity
Reactome R-BTA-9855719

Part of: FXIIa activates plasma kallikrein-kinin system

PMID: 29483100, 6910423, 2578463, 21304106, 22993391, 26565070, 2579948